A KEGG organism pathway
Organism: Lycorma delicatula (spotted lanternfly) (Eukaryotes > Animals > Insects > other Insecta)
Derived from the reference map by orthology, which does not show that the pathway is active here.
Only part of this genome's gene assignments is listed here.

[Interactions and regulation (reference wiring, genes placed by orthology)]
The complex of EndoA/EndoB + Cbl binds Egfr/142325390 [FGFR2].
The complex of lqf + Eps-15 binds Egfr/142325390 [FGFR2].
Cbl group (Cbl, Nedd4, Traf6, elgi, Smurf, Su(dx)) ubiquitinates Egfr/142325390 [FGFR2].
Vps45/142325783 [VPS45] binds Rbsn-5.
Rbsn-5 binds 142328171 [EHD1].
142328171 [EHD1] binds Rip11.
Rip11 binds Rab11.
Chmp1/142321291 [CHMP1] binds Vps2/CHMP2B.

[Genes]
PIP5K59B (142323599): 1-phosphatidylinositol-4-phosphate 5-kinase [K00889; EC 2.7.1.68]
142325413: 1-phosphatidylinositol-4-phosphate 5-kinase [K00889; EC 2.7.1.68]
Gprk1 (142323901): beta-adrenergic-receptor kinase [K00910; EC 2.7.11.15]
Pld (142320546): phospholipase D1/2 [K01115; EC 3.1.4.4]
shi (142328425): dynamin 1/3 [K01528; EC 3.6.5.5]
Traf6 (142319029): TNF receptor-associated factor 6 [K03175; EC 2.3.2.27]
142328725: heat shock-related 70 kDa protein 2-like [K03283]
142332217: heat shock 70 kDa protein cognate 2-like [K03283]
baz (142333764): partitioning defective protein 3 [K04237]
Egfr (142329391): epidermal growth factor receptor [K04361; EC 2.7.10.1]
142318778: cell division control protein 42 [K04393]
142328072: beta-arrestin [K04439]
krz (142329188): beta-arrestin [K04439]
142331007: ras-like GTP-binding protein Rho1 [K04513]
Chc (142323370): clathrin heavy chain [K04646]
142332508: clathrin heavy chain [K04646]
babo (142328933): TGF-beta receptor type-1 [K04674; EC 2.7.11.30]
Smurf (142329863): E3 ubiquitin ligase SMURF1/2 [K04678; EC 2.3.2.26]
Sara (142329027): MAD, mothers against decapentaplegic interacting protein [K04679]
Cbl (142319333): E3 ubiquitin-protein ligase CBL [K04707; EC 2.3.2.27]
142325390: fibroblast growth factor receptor 2 [K05093; EC 2.7.10.1]
Su(dx) (142319682): NEDD4-like E3 ubiquitin-protein ligase WWP1 [K05633; EC 2.3.2.26]
Src64B (142326760): tyrosine-protein kinase Src [K05704; EC 2.7.10.2]
Arpc5 (142319735): actin related protein 2/3 complex, subunit 5 [K05754]
Arpc3A (142324212): actin related protein 2/3 complex, subunit 3 [K05756]
Arpc1 (142326215): actin related protein 2/3 complex, subunit 1A/1B [K05757]
Arpc2 (142334204): actin related protein 2/3 complex, subunit 2 [K05758]
aPKC (142320453): atypical protein kinase C iota type [K06069; EC 2.7.11.13]
par-6 (142333285): partitioning defective protein 6 [K06093]
Rab5 (142319381): Ras-related protein Rab-5B [K07888]
Rab7 (142329309): Ras-related protein Rab-7A [K07897; EC 3.6.5.2]
Rab8 (142325007): Ras-related protein Rab-8A [K07901]
Rab10 (142326169): Ras-related protein Rab-10 [K07903]
Rab11 (142329750): Ras-related protein Rab-11A [K07904]
Arf1 (142334072): ADP-ribosylation factor 1/2 [K07937]
Arf4 (142323391): ADP-ribosylation factor 4 [K07939]
Arf6 (142322294): ADP-ribosylation factor 6 [K07941]
Gprk2 (142318151): G protein-coupled receptor kinase [K08291; EC 2.7.11.16]
cpa (142323273): F-actin-capping protein subunit alpha [K10364]
cpb (142334258): F-actin-capping protein subunit beta [K10365]
Khc (142333631): kinesin family member 5 (plus-end-directed kinesin ATPase) [K10396; EC 5.6.1.3]
Nedd4 (142321827): E3 ubiquitin-protein ligase NEDD4 [K10591; EC 2.3.2.26]
EndoA (142322374): endophilin-A [K11247]
EndoB (142319729): endophilin-B1 [K11248]
AP-2alpha (142332247): AP-2 complex subunit alpha [K11824]
AP-2mu (142333695): AP-2 complex subunit mu-1 [K11826]
AP-2sigma (142325325): AP-2 complex subunit sigma-1 [K11827]
142325109: ubiquitin carboxyl-terminal hydrolase 8 [K11839; EC 3.4.19.12]
142322061: STAM-binding protein [K11866; EC 3.4.19.12]
elgi (142329164): E3 ubiquitin-protein ligase NRDP1 [K11981; EC 2.3.2.27]
Hrs (142330540): hepatocyte growth factor-regulated tyrosine kinase substrate [K12182]
TSG101 (142328730): ESCRT-I complex subunit TSG101 [K12183]
Vps28 (142317915): ESCRT-I complex subunit VPS28 [K12184]
Vsp37A (142318789): ESCRT-I complex subunit VPS37 [K12185]
Vps37B (142323098): ESCRT-I complex subunit VPS37 [K12185]
lsn (142332403): ESCRT-II complex subunit VPS22 [K12188]
Vps25 (142321930): ESCRT-II complex subunit VPS25 [K12189]
Vps36 (142319129): ESCRT-II complex subunit VPS36 [K12190]
142324718: ESCRT-II complex subunit VPS36 [K12190]
Vps2 (142332278): charged multivesicular body protein 2A [K12191]
CHMP2B (142321747): charged multivesicular body protein 2B [K12192]
Vps24 (142334224): charged multivesicular body protein 3 [K12193]
Vps20 (142323977): charged multivesicular body protein 6 [K12195]
142321291: charged multivesicular body protein 1 [K12197]
Chmp1 (142331005): charged multivesicular body protein 1 [K12197]
Vps60 (142330173): charged multivesicular body protein 5 [K12198]
ALiX (142330547): programmed cell death 6-interacting protein [K12200]
lqf (142330417): epsin [K12471]
Eps-15 (142321775): epidermal growth factor receptor substrate 15 [K12472]
Dab (142322303): disabled homolog 2 [K12475]
Vps45 (142319621): vacuolar protein sorting-associated protein 45 [K12479]
142325783: vacuolar protein sorting-associated protein 45 [K12479]
Rbpn-5 (142324033): Rab GTPase-binding effector protein 1 [K12480]
Rbsn-5 (142328895): rabenosyn-5 [K12481]
142317284: RUN and FYVE domain-containing protein 1/2 [K12482]
142328171: EH domain-containing protein 1 [K12483]
Rip11 (142323144): Rab11 family-interacting protein 1/2/5 [K12484]
nuf (142326269): Rab11 family-interacting protein 3/4 [K12485]
142334318: stromal membrane-associated protein [K12486]
Git (142323899): G protein-coupled receptor kinase interactor 2 [K12487]
Asap (142333751): Arf-GAP with SH3 domain, ANK repeat and PH domain-containing protein [K12488]
CenB1A (142333744): Arf-GAP with coiled-coil, ANK repeat and PH domain-containing protein [K12489]
CenG1A (142330048): Arf-GAP with GTPase, ANK repeat and PH domain-containing protein 1/3/4/5/6/9/11 [K12491]
ArfGAP1 (142328847): ADP-ribosylation factor GTPase-activating protein 1 [K12492]
ArfGAP3 (142332370): ADP-ribosylation factor GTPase-activating protein 2/3 [K12493]
Efa6 (142321617): PH and SEC7 domain-containing protein [K12494]
siz (142323106): IQ motif and SEC7 domain-containing protein [K12495]
142320156: folate receptor [K13649]
142324651: charged multivesicular body protein 7 [K15053]
Arp2 (142320596): actin-related protein 2 [K17260]
step (142330339): cytohesin [K18441]
Sec71 (142326385): brefeldin A-inhibited guanine nucleotide-exchange protein [K18442]
garz (142334334): Golgi-specific brefeldin A-resistance guanine nucleotide exchange factor 1 [K18443]
wash (142323436): WASH complex subunit 1 [K18461]
CCDC53 (142321748): WASH complex subunit 3 [K18463]
Strump (142326075): WASH complex subunit 5 [K18464]
SWIP (142323069): WASH complex subunit 4 [K18465]
Vps26 (142328680): vacuolar protein sorting-associated protein 26A/B [K18466]
Vps29 (142319730): vacuolar protein sorting-associated protein 29 [K18467]
Vps35 (142323204): vacuolar protein sorting-associated protein 35 [K18468]
Arp3 (142328865): actin-related protein 3 [K18584]
142321957: maspardin [K19367]
Ist1 (142330819): vacuolar protein sorting-associated protein IST1 [K19476]
142328762: neural Wiskott-Aldrich syndrome protein [K23612]

Name of this pathway: Endocytosis - Lycorma delicatula (spotted lanternfly)
KEGG pathway lda04144
Class: Cellular Processes > Transport and catabolism
